Polyprenyl Metabolism in Nocardia cummidelens NBRC 100378
Subsystem of EMBL GEMs Nocardia cummidelens NBRC 100378, a genome-scale metabolic model of Nocardia cummidelens NBRC 100378. It holds 4 reactions and 1 gene.
The model file names no subsystems; reactions are grouped by the subsystem or pathway that their identifiers have in BiGG, VMH, KEGG or MetaCyc, so a group may be only a fragment of its pathway.

reaction | equation | compartment | EC | gene rule | PMID
DCPDPS | Farnesyl diphosphate + 7 Isopentenyl diphosphate → 7 Diphosphate + (E,E,E,E,E,E,E,Z,Z) Decaprenyl diphosphate | cytosol | - | - | -
UDPDPS2 | Isopentenyl diphosphate + (E,E,E,E,E,E,E,Z,Z) Decaprenyl diphosphate → Diphosphate + Undecaprenyl diphosphate | cytosol | - | WP_056821827.1 | -
DPPS: Decaprenyl synthase | Farnesyl diphosphate + 7 Isopentenyl diphosphate → 7 Diphosphate + All trans Decaprenyl diphosphate | cytosol | 2.5.1.91 | - | -
UDPDPS: Undecaprenyl-diphosphate synthase | Isopentenyl diphosphate + All trans Decaprenyl diphosphate → Diphosphate + Undecaprenyl diphosphate | cytosol | - | WP_056821827.1 | -